LPS core biosynthesis in Methylomonas koyamae

Class: Bacterial outer membrane biogenesis. Proteins placed by automatic annotation (unreviewed entries).

Member: D-glycero-beta-D-manno-heptose 1-phosphate adenylyltransferase (EC 2.7.7.70); D-glycero-beta-D-manno-heptose-7-phosphate kinase (EC 2.7.1.167). Genes: hldE (A1355_17230, A0A177PFU0)
  D-glycero-beta-D-manno-heptose 1-phosphate + ATP + H(+) = ADP-D-glycero-beta-D-manno-heptose + diphosphate [RHEA:27465]
  D-glycero-beta-D-manno-heptose 7-phosphate + ATP = D-glycero-beta-D-manno-heptose 1,7-bisphosphate + ADP + H(+) [RHEA:27473]
Member: lipid IVA 3-deoxy-D-manno-octulosonic acid transferase (EC 2.4.99.12). Genes: A1355_04085 (A0A177NNN7)
  lipid IVA (E. coli) + CMP-3-deoxy-beta-D-manno-octulosonate = alpha-Kdo-(2->6)-lipid IVA (E. coli) + CMP + H(+) [RHEA:28066]
